A KEGG organism pathway
Organism: Neisseria lactamica (Prokaryotes > Bacteria > Betaproteobacteria > Neisseria)
The steps and any description are KEGG's general ones. This genome's genes are matched to them by orthology.

## Reactions
  Geranylgeranyl diphosphate => Prephytoene diphosphate. 2 Geranylgeranyl diphosphate <=> Diphosphate + Prephytoene diphosphate (R02065, EC 2.5.1.32). Catalysed by 15-cis-phytoene synthase: NLA_9690.
  Prephytoene diphosphate => 15-cis-Phytoene. Prephytoene diphosphate <=> Diphosphate + 15-cis-Phytoene (R04218, EC 2.5.1.32). Catalysed by 15-cis-phytoene synthase: NLA_9690.
  Prephytoene diphosphate => 15-cis-Phytoene. Prephytoene diphosphate <=> all-trans-Phytoene + Diphosphate (R07270, EC 2.5.1.32). Catalysed by 15-cis-phytoene synthase: NLA_9690.

The pathway described above: Carotenoid biosynthesis - Neisseria lactamica
KEGG pathway nla00906
Class: Metabolism > Metabolism of terpenoids and polyketides
